Complex: Predicted complex MID1IP1-PRPF39-THRSP-TRNAU1AP
Organism: Homo sapiens
Complex Portal accession: CPX-15276

Components:
- PRPF39 (Pre-mRNA-processing factor 39, UniProt Q86UA1)
- THRSP (Thyroid hormone-inducible hepatic protein, UniProt Q92748)
- MID1IP1 (Mid1-interacting protein 1, UniProt Q9NPA3)
- TRNAU1AP (tRNA selenocysteine 1-associated protein 1, UniProt Q9NX07)

hu.MAP: huMAP3_10378.1
Evidence: machine learning method evidence used in automatic assertion (ECO:0008004)